Organism: Saccharum spontaneum
Source: MapMan bin assignment (PLAZA 5.0)

Genes assigned to this bin (40):
Sspon.02G0032440-4D, Sspon.01G0034930-1P, Sspon.02G0032440-3C, Sspon.01G0008370-2C, Sspon.08G0022590-2C, Sspon.03G0022470-4D, Sspon.03G0009210-1P, Sspon.02G0032440-1A, Sspon.01G0008260-2B, Sspon.01G0008250-1A, Sspon.03G0000120-1A, Sspon.01G0054930-1C, Sspon.01G0034930-2C, Sspon.01G0049010-1B, Sspon.01G0008370-1A, Sspon.03G0000120-3C, Sspon.03G0000120-2B, Sspon.07G0035300-1D, Sspon.01G0034930-1B, Sspon.03G0009210-2C, Sspon.03G0022470-3C, Sspon.01G0008250-2D, Sspon.02G0039350-2D, Sspon.01G0018870-1A, Sspon.03G0009210-1A,
Sspon.03G0022470-1A, Sspon.02G0039310-1P, Sspon.03G0044930-1D, Sspon.03G0009210-2P, Sspon.01G0046260-2D, Sspon.02G0039350-1B, Sspon.01G0049010-2D, Sspon.01G0018870-3D, Sspon.01G0018870-2C, Sspon.02G0032440-2B, Sspon.01G0046260-1B, Sspon.08G0019150-2C, Sspon.08G0019150-1B, Sspon.03G0009210-3D, Sspon.08G0008620-1A

MapMan bin: Protein homeostasis > ubiquitin-proteasome system > ubiquitin-fold protein conjugation > ubiquitin conjugation (ubiquitylation) > ubiquitin-conjugating E2 protein (UBC)
Identifier: 19.2.2.1.3
Parent bin: Protein homeostasis > ubiquitin-proteasome system > ubiquitin-fold protein conjugation > ubiquitin conjugation (ubiquitylation)
